# Fructose and mannose metabolism - Parasteatoda tepidariorum (common house spider)
KEGG pathway ptep00051
Organism: Parasteatoda tepidariorum (common house spider) (Eukaryotes > Animals > other Arthropods > Chelicerates)
Genes are placed on KEGG's reference pathway by orthology. The organism may not use every step.
Class: Metabolism > Carbohydrate metabolism

## GDP-Man biosynthesis, Man => GDP-Man (module M01015, complete in this genome)
1. D-Mannose => D-Mannose 6-phosphate. ATP + D-Mannose <=> ADP + D-Mannose 6-phosphate (R01326, EC 2.7.1.1). Catalysed by hexokinase: 107436704, 107436868, 107439181, 107447593, 107450998.
2. D-Mannose 6-phosphate <=> D-Mannose 1-phosphate (R01818, EC 5.4.2.8). Catalysed by phosphomannomutase: 107444602, 107444617.
3. D-Mannose 1-phosphate => GDP-mannose. GTP + D-Mannose 1-phosphate <=> Diphosphate + GDP-mannose (R00885, EC 2.7.7.13). Catalysed by mannose-1-phosphate guanylyltransferase: Gmppa (107440912), Gmppb (107449741).

## GDP-L-Fuc biosynthesis, GDP-Man => GDP-L-Fuc (module M01016, complete in this genome)
1. GDP-mannose => GDP-4-dehydro-6-deoxy-D-mannose. GDP-mannose <=> GDP-4-dehydro-6-deoxy-D-mannose + H2O (R00888, EC 4.2.1.47). Catalysed by GDPmannose 4,6-dehydratase: Gmd (107439246).
2. GDP-4-dehydro-6-deoxy-D-mannose => GDP-L-fucose. GDP-L-fucose + NADP+ <=> GDP-4-dehydro-6-deoxy-D-mannose + NADPH + H+ (R05692, EC 1.1.1.271). Catalysed by GDP-L-fucose synthase: Gmer (107453854).

## Further reactions
- D-Fructose 6-phosphate <=> D-Mannose 6-phosphate. D-Mannose 6-phosphate <=> D-Fructose 6-phosphate (R00772, EC 5.3.1.8). Catalysed by mannose-6-phosphate isomerase: Mpi (107453041).
- D-Fructose => D-Fructose 6-phosphate. ATP + D-Fructose <=> ADP + D-Fructose 6-phosphate (R00760, EC 2.7.1.1). Catalysed by hexokinase: 107436704, 107436868, 107439181, 107447593, 107450998.
- D-Fructose 6-phosphate => D-Fructose 1,6-bisphosphate. ATP + D-Fructose 6-phosphate <=> ADP + D-Fructose 1,6-bisphosphate (R00756, EC 2.7.1.11). Catalysed by 6-phosphofructokinase 1: 107445992, 107454835.
- D-Fructose 1,6-bisphosphate => D-Fructose 6-phosphate. D-Fructose 1,6-bisphosphate + H2O <=> D-Fructose 6-phosphate + Orthophosphate (R00762, EC 3.1.3.11). Catalysed by fructose-1,6-bisphosphatase I: 107442307, fbp (139425008).
- D-Fructose 1,6-bisphosphate <=> D-Glyceraldehyde 3-phosphate. D-Fructose 1,6-bisphosphate <=> Glycerone phosphate + D-Glyceraldehyde 3-phosphate (R01068, EC 4.1.2.13). Catalysed by fructose-bisphosphate aldolase, class I: Ald1 (107457295).
- D-Glyceraldehyde 3-phosphate <=> Glycerone phosphate (R01015, EC 5.3.1.1). Catalysed by triosephosphate isomerase (TIM): Tpi (107438987).
- beta-D-Fructose 2,6-bisphosphate => D-Fructose 6-phosphate. beta-D-Fructose 2,6-bisphosphate + H2O <=> D-Fructose 6-phosphate + Orthophosphate (R00763, EC 3.1.3.46). Catalysed by fructose-2,6-bisphosphatase: 107438125; 6-phosphofructo-2-kinase / fructose-2,6-biphosphatase 2: 107450223, 107450839.
- D-Fructose => D-Fructose 1-phosphate. ATP + D-Fructose <=> ADP + D-Fructose 1-phosphate (R00866, EC 2.7.1.3). Catalysed by ketohexokinase: 107455070.
- D-Fructose 1-phosphate <=> Glycerone phosphate + D-Glyceraldehyde (R02568, EC 4.1.2.13). Catalysed by fructose-bisphosphate aldolase, class I: Ald1.
- beta-D-Fructose 2,6-bisphosphate => beta-D-Fructose 6-phosphate. beta-D-Fructose 2,6-bisphosphate + H2O <=> beta-D-Fructose 6-phosphate + Orthophosphate (R02731, EC 3.1.3.46). Catalysed by fructose-2,6-bisphosphatase: 107438125.
- D-Sorbitol <=> D-Fructose. D-Sorbitol + NAD+ <=> D-Fructose + NADH + H+ (R00875, EC 1.1.1.14). Catalysed by L-iditol 2-dehydrogenase: 107436390, 107437139, 107437599, 107448906, 107454095, 107455402.
- L-Fucose => L-Fucose 1-phosphate. ATP + L-Fucose <=> ADP + L-Fucose 1-phosphate (R03161, EC 2.7.1.52). Catalysed by fucokinase: 107443266.
- L-Fucose 1-phosphate <=> GDP-L-fucose. GTP + L-Fucose 1-phosphate <=> Diphosphate + GDP-L-fucose (R01951, EC 2.7.7.30). Catalysed by fucose-1-phosphate guanylyltransferase: 107447390.
- L-Fuconate => 2-Dehydro-3-deoxy-L-fuconate. L-Fuconate <=> 2-Dehydro-3-deoxy-L-fuconate + H2O (R03688, EC 4.2.1.68). Catalysed by L-fuconate dehydratase: 107454014.

## Modules complete in this genome
- GDP-L-Fuc biosynthesis, GDP-Man => GDP-L-Fuc (M01016)
- GDP-Man biosynthesis, Man => GDP-Man (M01015)
- GDP-Man biosynthesis, Fru-6P => GDP-Man (M01000)
